3-deoxy-D-manno-octulosonate biosynthesis in Desulfolutivibrio sulfodismutans

Class: Carbohydrate biosynthesis. Proteins placed by automatic annotation (unreviewed entries).

Sub-pathway: 3-deoxy-D-manno-octulosonate from D-ribulose 5-phosphate
Step 2 of 3: 3-deoxy-8-phosphooctulonate synthase (EC 2.5.1.55). Genes: kdsA (G3N56_19270, A0A7K3NRV3)
  D-arabinose 5-phosphate + phosphoenolpyruvate + H2O = 3-deoxy-alpha-D-manno-2-octulosonate-8-phosphate + phosphate [RHEA:14053]
